Pathway: Aminoacyl-tRNA biosynthesis - Thermodesulfatator indicus
KEGG pathway tid00970
Organism: Thermodesulfatator indicus (Prokaryotes > Bacteria > Thermodesulfobacteriota > Thermodesulfatator)
Derived from the reference map by orthology, which does not show that the pathway is active here.
Class: Genetic Information Processing > Translation

[Reactions]
L-Tyrosine => L-Tyrosyl-tRNA(Tyr). ATP + L-Tyrosine + tRNA(Tyr) <=> AMP + Diphosphate + L-Tyrosyl-tRNA(Tyr) (R02918, EC 6.1.1.1). Catalysed by tyrosyl-tRNA synthetase: Thein_1915.
L-Alanine => L-Alanyl-tRNA. ATP + L-Alanine + tRNA(Ala) <=> AMP + Diphosphate + L-Alanyl-tRNA (R03038, EC 6.1.1.7). Catalysed by alanyl-tRNA synthetase: Thein_2079.
L-Arginine => L-Arginyl-tRNA(Arg). ATP + L-Arginine + tRNA(Arg) <=> AMP + Diphosphate + L-Arginyl-tRNA(Arg) (R03646, EC 6.1.1.19). Catalysed by arginyl-tRNA synthetase: Thein_0809.
L-Asparaginyl-tRNA(Asn) => L-Aspartyl-tRNA(Asn). L-Asparaginyl-tRNA(Asn) + L-Glutamate + Orthophosphate + ADP <=> L-Aspartyl-tRNA(Asn) + L-Glutamine + ATP + H2O (R04212, EC 6.3.5.6). Catalysed by aspartyl-tRNA(Asn)/glutamyl-tRNA(Gln) amidotransferase subunit A: Thein_0522; aspartyl-tRNA(Asn)/glutamyl-tRNA(Gln) amidotransferase subunit B: Thein_1320; aspartyl-tRNA(Asn)/glutamyl-tRNA(Gln) amidotransferase subunit C: Thein_0523.
L-Cysteine => L-Cysteinyl-tRNA(Cys). ATP + L-Cysteine + tRNA(Cys) <=> AMP + Diphosphate + L-Cysteinyl-tRNA(Cys) (R03650, EC 6.1.1.16). Catalysed by cysteinyl-tRNA synthetase: Thein_0670, Thein_0774.
Glutaminyl-tRNA => L-Glutamyl-tRNA(Gln). Glutaminyl-tRNA + L-Glutamate + Orthophosphate + ADP <=> L-Glutamyl-tRNA(Gln) + L-Glutamine + ATP + H2O (R03905, EC 6.3.5.7). Catalysed by aspartyl-tRNA(Asn)/glutamyl-tRNA(Gln) amidotransferase subunit A: Thein_0522; aspartyl-tRNA(Asn)/glutamyl-tRNA(Gln) amidotransferase subunit B: Thein_1320; aspartyl-tRNA(Asn)/glutamyl-tRNA(Gln) amidotransferase subunit C: Thein_0523.
Glycine => Glycyl-tRNA(Gly). ATP + Glycine + tRNA(Gly) <=> AMP + Diphosphate + Glycyl-tRNA(Gly) (R03654, EC 6.1.1.14). Catalysed by glycyl-tRNA synthetase alpha chain: Thein_1454; glycyl-tRNA synthetase beta chain: Thein_1455.
L-Histidine => L-Histidyl-tRNA(His). ATP + L-Histidine + tRNA(His) <=> AMP + Diphosphate + L-Histidyl-tRNA(His) (R03655, EC 6.1.1.21). Catalysed by histidyl-tRNA synthetase: Thein_1301.
L-Isoleucine => L-Isoleucyl-tRNA(Ile). ATP + L-Isoleucine + tRNA(Ile) <=> AMP + Diphosphate + L-Isoleucyl-tRNA(Ile) (R03656, EC 6.1.1.5). Catalysed by isoleucyl-tRNA synthetase: Thein_1381.
L-Leucine => L-Leucyl-tRNA. ATP + L-Leucine + tRNA(Leu) <=> AMP + Diphosphate + L-Leucyl-tRNA (R03657, EC 6.1.1.4). Catalysed by leucyl-tRNA synthetase: Thein_1827.
L-Lysine => L-Lysyl-tRNA. ATP + L-Lysine + tRNA(Lys) <=> AMP + Diphosphate + L-Lysyl-tRNA (R03658, EC 6.1.1.6). Catalysed by lysyl-tRNA synthetase, class II: Thein_0606.
L-Methionine => L-Methionyl-tRNA. ATP + L-Methionine + tRNA(Met) <=> AMP + Diphosphate + L-Methionyl-tRNA (R03659, EC 6.1.1.10). Catalysed by methionyl-tRNA synthetase: Thein_2120.
L-Methionyl-tRNA + 10-Formyltetrahydrofolate <=> Tetrahydrofolate + N-Formylmethionyl-tRNA (R03940, EC 2.1.2.9). Catalysed by methionyl-tRNA formyltransferase: Thein_2154.
L-Phenylalanine => L-Phenylalanyl-tRNA(Phe). ATP + L-Phenylalanine + tRNA(Phe) <=> AMP + Diphosphate + L-Phenylalanyl-tRNA(Phe) (R03660, EC 6.1.1.20). Catalysed by phenylalanyl-tRNA synthetase alpha chain: Thein_1596; phenylalanyl-tRNA synthetase beta chain: Thein_1597.
L-Proline => L-Prolyl-tRNA(Pro). ATP + L-Proline + tRNA(Pro) <=> AMP + Diphosphate + L-Prolyl-tRNA(Pro) (R03661, EC 6.1.1.15). Catalysed by prolyl-tRNA synthetase: Thein_0762.
L-Serine => L-Seryl-tRNA(Ser). ATP + L-Serine + tRNA(Ser) <=> AMP + Diphosphate + L-Seryl-tRNA(Ser) (R03662, EC 6.1.1.11). Catalysed by seryl-tRNA synthetase: Thein_2136.
L-Threonine => L-Threonyl-tRNA(Thr). ATP + L-Threonine + tRNA(Thr) <=> AMP + Diphosphate + L-Threonyl-tRNA(Thr) (R03663, EC 6.1.1.3). Catalysed by threonyl-tRNA synthetase: Thein_1592.
L-Tryptophan => L-Tryptophanyl-tRNA(Trp). ATP + L-Tryptophan + tRNA(Trp) <=> AMP + Diphosphate + L-Tryptophanyl-tRNA(Trp) (R03664, EC 6.1.1.2). Catalysed by tryptophanyl-tRNA synthetase: Thein_2105.
L-Valine => L-Valyl-tRNA(Val). ATP + L-Valine + tRNA(Val) <=> AMP + Diphosphate + L-Valyl-tRNA(Val) (R03665, EC 6.1.1.9). Catalysed by valyl-tRNA synthetase: Thein_0907.
L-Aspartate => L-Aspartyl-tRNA(Asp). tRNA(Asp) + L-Aspartate + ATP <=> L-Aspartyl-tRNA(Asp) + Diphosphate + AMP (R05577, EC 6.1.1.12). Catalysed by aspartyl-tRNA synthetase: Thein_0591.
L-Glutamate => L-Glutamyl-tRNA(Glu). tRNA(Glu) + L-Glutamate + ATP <=> L-Glutamyl-tRNA(Glu) + Diphosphate + AMP (R05578, EC 6.1.1.17). Catalysed by glutamyl-tRNA synthetase: Thein_1322.
L-Serine => L-Seryl-tRNA(Sec). ATP + L-Serine + tRNA(Sec) <=> AMP + Diphosphate + L-Seryl-tRNA(Sec) (R08218, EC 6.1.1.11). Catalysed by seryl-tRNA synthetase: Thein_2136.
L-Seryl-tRNA(Sec) => L-Selenocysteinyl-tRNA(Sec). L-Seryl-tRNA(Sec) + Selenophosphoric acid <=> L-Selenocysteinyl-tRNA(Sec) + Orthophosphate (R08219, EC 2.9.1.1). Catalysed by L-seryl-tRNA(Ser) seleniumtransferase: Thein_0419.

[Other genes on the map]
Thein_R0011: tRNA-Ala [K14218]
Thein_R0019: tRNA-Ala [K14218]
Thein_R0014: tRNA-Ala [K14218]
Thein_R0057: tRNA-Ala [K14218]
Thein_R0028: tRNA-Arg [K14219]
Thein_R0048: tRNA-Arg [K14219]
Thein_R0027: tRNA-Arg [K14219]
Thein_R0029: tRNA-Arg [K14219]
Thein_R0039: tRNA-Arg [K14219]
Thein_R0031: tRNA-Asn [K14220]
Thein_R0023: tRNA-Asp [K14221]
Thein_R0024: tRNA-Cys [K14222]
Thein_R0041: tRNA-Gln [K14223]
Thein_R0035: tRNA-Gln [K14223]
Thein_R0058: tRNA-Glu [K14224]
Thein_R0016: tRNA-Glu [K14224]
Thein_R0007: tRNA-Gly [K14225]
Thein_R0003: tRNA-Gly [K14225]
Thein_R0036: tRNA-Gly [K14225]
Thein_R0040: tRNA-His [K14226]
Thein_R0012: tRNA-Ile [K14227]
Thein_R0020: tRNA-Ile [K14227]
Thein_R0037: tRNA-Leu [K14228]
Thein_R0056: tRNA-Leu [K14228]
Thein_R0049: tRNA-Leu [K14228]
Thein_R0002: tRNA-Leu [K14228]
Thein_R0051: tRNA-Leu [K14228]
Thein_R0026: tRNA-Lys [K14229]
Thein_R0059: tRNA-Lys [K14229]
Thein_R0001: tRNA-Met [K14230]
Thein_R0025: tRNA-Met [K14230]
Thein_R0033: tRNA-Met [K14230]
Thein_R0038: tRNA-Phe [K14231]
Thein_R0004: tRNA-Pro [K14232]
Thein_R0032: tRNA-Pro [K14232]
Thein_R0015: tRNA-Pro [K14232]
Thein_R0044: tRNA-Ser [K14233]
Thein_R0045: tRNA-Ser [K14233]
Thein_R0053: tRNA-Ser [K14233]
Thein_R0052: tRNA-Ser [K14233]
Thein_R0050: tRNA-Thr [K14234]
Thein_R0006: tRNA-Thr [K14234]
Thein_R0046: tRNA-Thr [K14234]
Thein_R0005: tRNA-Trp [K14235]
Thein_R0008: tRNA-Tyr [K14236]
Thein_R0042: tRNA-Val [K14237]
Thein_R0022: tRNA-Val [K14237]
Thein_R0043: tRNA-Val [K14237]
Thein_R0055: tRNA-Sec [K14238]
